One subsystem of EMBL GEMs Paenibacillus durus DSM 1735, a genome-scale metabolic model of Paenibacillus durus DSM 1735: 20 reactions and 30 genes.
The model file names no subsystems; reactions are grouped by the subsystem or pathway that their identifiers have in BiGG, VMH, KEGG or MetaCyc, so a group may be only a fragment of its pathway.

- Ethanol + Nicotinamide adenine dinucleotide phosphate <-> Acetaldehyde + H+ + Nicotinamide adenine dinucleotide phosphate - reduced in the cytosol. Alcohol dehydrogenase (ethanol, NADP) (EC 1.1.1.1, 1.1.1.184, 1.1.1.2), encoded by WP_042204949.1.
- D-Glycerate 2-phosphate <-> H2O + Phosphoenolpyruvate in the cytosol. Enolase (EC 4.2.1.11), encoded by WP_042204676.1.
- ADP + H+ + Phosphoenolpyruvate -> ATP + Pyruvate in the cytosol. Pyruvate kinase (EC 2.7.1.40), encoded by WP_042206043.1 or WP_042206649.1.
- L-Lactate + Nicotinamide adenine dinucleotide <-> H+ + Nicotinamide adenine dinucleotide - reduced + Pyruvate in the cytosol. L-lactate dehydrogenase (EC 1.1.1.27), encoded by WP_042206921.1.
- Coenzyme A + Nicotinamide adenine dinucleotide + Pyruvate -> Acetyl-CoA + CO2 + Nicotinamide adenine dinucleotide - reduced in the cytosol. Pyruvate dehydrogenase (EC 2.3.1.12), encoded by (WP_042206970.1 and WP_042206971.1 and WP_042206972.1) or (WP_042206970.1 and WP_042206971.1 and WP_042206972.1 and WP_042206973.1).
- ATP + H2O + Pyruvate -> AMP + 2 H+ + Phosphoenolpyruvate + Phosphate in the cytosol. Phosphoenolpyruvate synthase (EC 2.7.9.2), encoded by WP_042205022.1.
- Nicotinamide adenine dinucleotide + Dihydrolipolprotein -> H+ + Nicotinamide adenine dinucleotide - reduced + Lipoylprotein in the cytosol. Glycine-cleavage complex (EC 1.8.1.4), encoded by WP_042206970.1 or WP_042208137.1.
- ATP + D-Glucose -> ADP + D-Glucose 6-phosphate + H+ in the cytosol. Hexokinase (D-glucose:ATP) (EC 2.7.1.2), encoded by WP_042204662.1.
- D-Glucose 6-phosphate <-> D-Fructose 6-phosphate in the cytosol. Glucose-6-phosphate isomerase (EC 5.3.1.9), encoded by WP_042205649.1.
- ATP + D-Fructose 6-phosphate -> ADP + D-Fructose 1,6-bisphosphate + H+ in the cytosol. Phosphofructokinase (EC 2.7.1.11), encoded by WP_042206156.1 or WP_042206244.1.
- D-Fructose 1,6-bisphosphate <-> Dihydroxyacetone phosphate + Glyceraldehyde 3-phosphate in the cytosol. Fructose-bisphosphate aldolase (EC 4.1.2.13), encoded by WP_042204629.1.
- Dihydroxyacetone phosphate <-> Glyceraldehyde 3-phosphate in the cytosol. Triose-phosphate isomerase (EC 5.3.1.1), encoded by WP_042204674.1.
- Glyceraldehyde 3-phosphate + Nicotinamide adenine dinucleotide + Phosphate <-> 3-Phospho-D-glyceroyl phosphate + H+ + Nicotinamide adenine dinucleotide - reduced in the cytosol. Glyceraldehyde-3-phosphate dehydrogenase (EC 1.2.1.59), encoded by WP_042204672.1.
- D-Fructose 1,6-bisphosphate + H2O -> D-Fructose 6-phosphate + Phosphate in the cytosol. Fructose-bisphosphatase (EC 3.1.3.11), encoded by WP_042205529.1.
- D-Glycerate 2-phosphate <-> 3-Phospho-D-glycerate in the cytosol. Phosphoglycerate mutase (EC 5.4.2.12), encoded by WP_042206195.1 or WP_042208017.1 or WP_052410147.1.
- Glycogen -> Branching glycogen in the cytosol. 1,4-alpha-glucan branching enzyme (glycogen -> bglycogen) (EC 2.4.1.18), encoded by WP_081949889.1.
- Branching glycogen -> Glycogen in the cytosol. Glycogen debranching enzyme (bglycogen -> glycogen) (EC 2.4.1.18), no gene assigned.
- Glycogen + Phosphate -> D-Glucose 1-phosphate in the cytosol. Glycogen phosphorylase, encoded by WP_042205397.1 or WP_042209003.1 or WP_081949889.1.
- ATP + D-Glucose 1-phosphate + H+ -> ADPglucose + Diphosphate in the cytosol. Glucose-1-phosphate adenylyltransferase (EC 2.7.7.27), encoded by WP_042205036.1 or WP_042205038.1 or WP_042208468.1.
- ADPglucose -> ADP + Glycogen + H+ in the cytosol. Glycogen synthase (ADPGlc) (EC 2.4.1.21), encoded by WP_042206957.1 or WP_042207282.1.

Genes: WP_042204949.1, WP_042204676.1, WP_042204629.1, WP_042205529.1, WP_042204672.1, WP_042206970.1, WP_042208137.1, WP_081949889.1, WP_042205397.1, WP_042209003.1, WP_042206957.1, WP_042207282.1, WP_042205036.1, WP_042205038.1, WP_042208468.1, WP_042204662.1, WP_042206921.1, WP_042206971.1, WP_042206972.1, WP_042206973.1, WP_042206156.1, WP_042206244.1, WP_042205649.1, WP_042206195.1, WP_042208017.1, WP_052410147.1, WP_042205022.1, WP_042206043.1, WP_042206649.1, WP_042204674.1

Subsystem: Glycolysis / Gluconeogenesis